# Protein homeostasis > ubiquitin-proteasome system > membrane-associated protein degradation > ER-associated protein degradation (ERAD) > HRD1 E3 ubiquitin ligase complex > associated plant-specific component PAWH

Organism: Triticum aestivum
Source: MapMan bin assignment (PLAZA 5.0)

Genes assigned to this bin (3):
- LOC123122812 (uncharacterized LOC123122812)
- LOC123105008 (uncharacterized LOC123105008)
- LOC123113302 (uncharacterized LOC123113302)

Identifier: 19.2.4.2.1.6
Parent bin: Protein homeostasis > ubiquitin-proteasome system > membrane-associated protein degradation > ER-associated protein degradation (ERAD) > HRD1 E3 ubiquitin ligase complex
